RNA processing > RNA surveillance > exosome complex > associated co-factor activities > regulatory cofactor (RST1)
Triticum dicoccoides, MapMan bin assignment (PLAZA 5.0)

Identifier: 16.4.1.2.7
Parent bin: RNA processing > RNA surveillance > exosome complex > associated co-factor activities

Genes assigned to this bin (1):
- LOC119274928 (protein RST1-like)
